MapMan bin: Secondary metabolism > terpenoids > methylerythritol phosphate (MEP) pathway > 4-diphosphocytidyl-2-C-methyl-D-erythritol kinase
Species: Chenopodium quinoa
Database: MapMan bin assignment (MapMan store resource 546)
Identifier: 9.1.2.5
Parent bin: Secondary metabolism > terpenoids > methylerythritol phosphate (MEP) pathway

Genes assigned to this bin (2):
- aur62005484-ra
- aur62024257-ra
